Organism: Chloracidobacterium thermophilum B. Proteins placed by automatic annotation (unreviewed entries).

Sub-pathway: GMP from XMP (L-Gln route)
Step 1 of 1: GMP synthase (glutamine-hydrolyzing) (EC 6.3.5.2). Genes: guaA (Cabther_A1411, G2LG49)
  XMP + L-glutamine + ATP + H2O = GMP + L-glutamate + AMP + diphosphate + 2 H(+) [RHEA:11680]

Pathway: GMP biosynthesis (purine metabolism) in Chloracidobacterium thermophilum B.
